L-proline biosynthesis in Ruania alba

Class: Amino-acid biosynthesis. Proteins placed by automatic annotation (unreviewed entries).

Sub-pathway: L-glutamate 5-semialdehyde from L-glutamate
Step 1 of 2: glutamate 5-kinase (EC 2.7.2.11). Genes: proB (SAMN04488554_1903, A0A1H5HA87)
  L-glutamate + ATP = L-glutamyl 5-phosphate + ADP [RHEA:14877]
Step 2 of 2: glutamate-5-semialdehyde dehydrogenase (EC 1.2.1.41). Genes: proA (SAMN04488554_1895, A0A1H5HA89)
  L-glutamate 5-semialdehyde + phosphate + NADP(+) = L-glutamyl 5-phosphate + NADPH + H(+) [RHEA:19541]

Sub-pathway: L-proline from L-glutamate 5-semialdehyde
Step 1 of 1: pyrroline-5-carboxylate reductase (EC 1.5.1.2). Genes: proC (SAMN04488554_0173, A0A1H5BRS4)
  L-proline + NADP(+) = (S)-1-pyrroline-5-carboxylate + NADPH + 2 H(+) [RHEA:14109]
  L-proline + NAD(+) = (S)-1-pyrroline-5-carboxylate + NADH + 2 H(+) [RHEA:14105]

Not placed at a step:
Other members. Genes: SAMN04488554_3728 (A0A1H5MX92)
